Gut microbiome atlas model msp_1839: Inositol phosphate metabolism
Organism: unclassified Muribaculaceae (metagenomic species pangenome msp_1839)
5 reactions.
The model file names no subsystems; reactions are grouped by the subsystem or pathway that their identifiers have in BiGG, VMH, KEGG or MetaCyc, so a group may be only a fragment of its pathway.

- H2O + Inositol 4-phosphate => Phosphate + H+ + L-Inositol in the cytosol. myo-Inositol 4-phosphate phosphahydrolase (EC 3.1.3.25), no gene assigned.
- H2O + Inositol 1,3,4,5-tetrakisphosphate => Phosphate + H+ + Ins(1,4,5)P3 in the cytosol. D-myo-Inositol 1,3,4,5-tetrakisphosphate 3-phosphohydrolase (EC 3.1.3.62), no gene assigned.
- H2O + 1-Phosphatidyl-myo-inositol => Inositol 1-phosphate + 1,2-Diacyl-sn-glycerol in the cytosol. 1-Phosphatidyl-D-myo-inositol inositolphosphohydrolase (EC 3.1.4.3, 4.6.1.13), no gene assigned.
- H2O + Inositol 1-phosphate => Phosphate + H+ + L-Inositol in the cytosol. myo-Inositol 1-phosphate phosphahydrolase (EC 3.1.3.25), no gene assigned.
- ATP + 1-Phosphatidyl-myo-inositol => ADP + Phosphatidylinositol 4-phosphate in the cytosol. ATP:1-Phosphatidyl-1D-myo-inositol 4-phosphotransferase (EC 2.7.1.67), no gene assigned.